Organism: Hymenobacter gelipurpurascens. Proteins placed by automatic annotation (unreviewed entries).

Sub-pathway: phosphatidylethanolamine from CDP-diacylglycerol
Step 2 of 2: phosphatidylserine decarboxylase (EC 4.1.1.65). Genes: psd (SAMN06265337_3765, A0A212UG96)
  a 1,2-diacyl-sn-glycero-3-phospho-L-serine + H(+) = a 1,2-diacyl-sn-glycero-3-phosphoethanolamine + CO2 [RHEA:20828]

Pathway: phosphatidylethanolamine biosynthesis (phospholipid metabolism) in Hymenobacter gelipurpurascens.
